O-glycan degradation in Aerococcus viridans LL1
Subsystem of AGORA2 Aerococcus viridans LL1, a genome-scale metabolic model of Aerococcus viridans LL1, version 2.01. It holds 5 reactions and 2 genes.

reaction | equation | compartment | EC | gene rule | PMID
GD1b synthase | CMP-N-acetyl-beta-neuraminate(2-) + ganglioside GM1 ⇌ CMP + GD1b + H+ | cytosol | - | Y15_RS09610 | -
GD2 synthase | N-Acetyl-D-galactosaminyl-1,4-beta-N-acetylneuraminyl-2,3-alpha-D- galactosyl-1,4-beta-D-glucosylceramide + CMP-N-acetyl-beta-neuraminate(2-) ⇌ CMP + GD2 + H+ | cytosol | - | Y15_RS09610 | -
GQ1 synthase | CMP-N-acetyl-beta-neuraminate(2-) + GT1a ⇌ CMP + GQ1 + H+ | cytosol | - | Y15_RS09610 | -
GT1b synthase | CMP-N-acetyl-beta-neuraminate(2-) + N-acetylneuraminosyl-D-galactosyl-N-acetyl-D-galactosaminyl-(N-acetylneuraminosyl)-D-galactosyl-D-glucosylceramide dianion ⇌ CMP + GT1b + H+ | cytosol | - | Y15_RS09610 | -
Sialidase, Cytosol (Neu2) | GT1b + H2O → N-acetylneuraminate + GD1b | cytosol | - | Y15_RS0107820 | -